EIF5A hypusination in Natrialba magadii ATCC 43099

Class: Protein modification. Proteins placed by automatic annotation (unreviewed entries).

Member: deoxyhypusine synthase (EC 2.5.1.46). Genes: dhs (Nmag_3738, D3T121)
  [eIF5A protein]-L-lysine + spermidine = [eIF5A protein]-deoxyhypusine + propane-1,3-diamine [RHEA:33299]
